# Atp10b
Organism: Mus musculus (translated from human by orthology)
Evidence: text mining, prediction, high-throughput screens or automatic expansion of pathway diagrams; not curated as such by hand
Identifier: B1AWN4
Protein name: Phospholipid-transporting ATPase VB

Text-mined or predicted regulation:
1. Gli2 (Transcription activator GLI2) represses transcription of Atp10b [TFactS, DoRothEA confidence D; PMID 14691458]
2. Transcription factors without a cited paper, each regulates transcription of Atp10b: Arnt, Gata6, Nme2, Nr1h2, Pax8, Tcf4 [ReMap, DoRothEA confidence D]; Cdx2 [HOCOMOCO, ReMap, DoRothEA confidence C]; Cebpa, Ctcf, Egr1, Foxa1, Gata3, Hnf4a, Stat1, Tfap2c, Tp53 [PAZAR, DoRothEA confidence D]; Sox11 [JASPAR, ReMap, DoRothEA confidence C]